# Cellular respiration > tricarboxylic acid cycle > succinyl-CoA ligase heterodimer > subunit beta

Organism: Tripterygium wilfordii
Source: MapMan bin assignment (PLAZA 5.0)

Genes assigned to this bin (2):
- TWI12G1332
- TWI18G0319

Identifier: 2.3.5.2
Parent bin: Cellular respiration > tricarboxylic acid cycle > succinyl-CoA ligase heterodimer
